Pathway: torasemide pharmacodynamics pathway
Species: Chinchilla lanigera
Database: Rat Genome Database Pathway Ontology annotations
Description: The pathway of torasemide-target interaction and of the biochemical or physiological responses to drug. Genetic variations can cause differences in the response of the organism to the drug.
Identifier: PW:0002252
Parent terms: is a torasemide drug pathway
Evidence codes: ISO sequence orthology

Genes annotated directly: ISO from SMPDB (31):
Slc7a8, Atp1b4, Aqp1, Slc3a1, Aqp3, Atp1b1, Slc22a6, Slc12a6, Scnn1g, Slc12a3, Atp1a2, Fxyd2, Slc7a5, Slc14a2, Slc7a7, Slc7a9, Slc3a2, Aqp2, Slc1a1, Slc7a6, Scnn1b, Atp1a3, Atp1b3, Slc12a1, Atp1a1,
Slc38a4, Slc22a2, Scnn1a, Scnn1d, Atp1b2, Nr3c2
